Propanoate degradation in Streptomyces malaysiensis

Class: Organic acid metabolism. Proteins placed by automatic annotation (unreviewed entries).

Member: aconitate hydratase (EC 4.2.1.3). Genes: SMF913_27736 (A0A2J7YW81)
  citrate = D-threo-isocitrate [RHEA:10336]
Member: 3-isopropylmalate dehydratase (EC 4.2.1.33). Genes: leuC (SMF913_28117, A0A291SXZ2)
  (2R,3S)-3-isopropylmalate = (2S)-2-isopropylmalate [RHEA:32287]
